beta-Alanine metabolism - Kitasatospora hibisci
KEGG pathway knb00410
Organism: Kitasatospora hibisci (Prokaryotes > Bacteria > Actinomycetota > Kitasatospora)
The steps and any description are KEGG's general ones. This genome's genes are matched to them by orthology.
Only part of this genome's gene assignments is listed here.
Class: Metabolism > Metabolism of other amino acids

## Reactions
- beta-Alanine <=> 3-Oxopropanoate. beta-Alanine + 2-Oxoglutarate <=> 3-Oxopropanoate + L-Glutamate (R00908, EC 2.6.1.19, 2.6.1.55). Catalysed by 4-aminobutyrate aminotransferase / (S)-3-amino-2-methylpropionate transaminase / 5-aminovalerate transaminase: gabT (ACF9IK_23800); taurine---2-oxoglutarate transaminase: ACF9IK_11875.
- beta-Alanine => Pantothenate. ATP + (R)-Pantoate + beta-Alanine <=> AMP + Diphosphate + Pantothenate (R02473, EC 6.3.2.1). Catalysed by pantoate--beta-alanine ligase: panC (ACF9IK_20595).
- L-Aspartate => beta-Alanine. L-Aspartate <=> beta-Alanine + CO2 (R00489, EC 4.1.1.11). Catalysed by aspartate 1-decarboxylase: panD (ACF9IK_20590); tyrosine decarboxylase / aspartate 1-decarboxylase: mfnA (ACF9IK_31555).
- 5,6-Dihydrouracil <=> 3-Ureidopropionate. 5,6-Dihydrouracil + H2O <=> 3-Ureidopropionate (R02269, EC 3.5.2.2). Catalysed by dihydropyrimidinase: hydA (ACF9IK_08150).
- 3-Aminopropanal => beta-Alanine. 3-Aminopropanal + NAD+ + H2O <=> beta-Alanine + NADH + H+ (R00904, EC 1.2.1.3). Catalysed by aldehyde dehydrogenase (NAD+): ACF9IK_26520.
- 4-Aminobutyraldehyde => 4-Aminobutanoate. 4-Aminobutyraldehyde + NAD+ + H2O <=> 4-Aminobutanoate + NADH + H+ (R02549, EC 1.2.1.3). Catalysed by aldehyde dehydrogenase (NAD+): ACF9IK_26520.
